A KEGG organism pathway
Organism: Geobacillus thermoleovorans KCTC 3570 (Prokaryotes > Bacteria > Bacilli > Geobacillus)
The steps and any description are KEGG's general ones. This genome's genes are matched to them by orthology.

Reactions
  Formamide => Ammonia. Formamide + H2O <=> Formate + Ammonia (R00524, EC 3.5.1.49). Catalysed by formamidase: GT3570_06635.
  L-Asparagine => L-Aspartate. L-Asparagine + H2O <=> L-Aspartate + Ammonia (R00485, EC 3.5.1.1). Catalysed by L-asparaginase: GT3570_10640.
  3-Cyano-L-alanine => gamma-Glutamyl-beta-cyanoalanine. 3-Cyano-L-alanine + L-Glutamate <=> gamma-Glutamyl-beta-cyanoalanine + H2O (R03970, EC 2.3.2.2). Catalysed by gamma-glutamyltranspeptidase / glutathione hydrolase: GT3570_16360.
  3-Aminopropiononitrile => gamma-Glutamyl-beta-aminopropiononitrile. 3-Aminopropiononitrile + L-Glutamate <=> gamma-Glutamyl-beta-aminopropiononitrile + H2O (R03971, EC 2.3.2.2). Catalysed by gamma-glutamyltranspeptidase / glutathione hydrolase: GT3570_16360.
  Glycine <=> L-Serine. 5,10-Methylenetetrahydrofolate + Glycine + H2O <=> Tetrahydrofolate + L-Serine (R00945, EC 2.1.2.1). Catalysed by glycine hydroxymethyltransferase: GT3570_16535.

The pathway described above: Cyanoamino acid metabolism - Geobacillus thermoleovorans KCTC 3570
KEGG pathway gtk00460
Class: Metabolism > Metabolism of other amino acids
